MapMan bin: Amino acid metabolism > degradation > branched-chain amino acid > valine
Species: Medicago truncatula
Database: MapMan bin assignment (PLAZA 5.0)
Identifier: 4.2.7.6
Parent bin: Amino acid metabolism > degradation > branched-chain amino acid
Child terms with annotated genes: Amino acid metabolism > degradation > branched-chain amino acid > valine > 3-hydroxyisobutyrate dehydrogenase (1); Amino acid metabolism > degradation > branched-chain amino acid > valine > methylmalonate-semialdehyde dehydrogenase (2)

Amino acid metabolism > degradation > branched-chain amino acid > valine > 3-hydroxyisobutyrate dehydrogenase (1):
Medtr2g030400

Amino acid metabolism > degradation > branched-chain amino acid > valine > methylmalonate-semialdehyde dehydrogenase (2):
Medtr2g009750 Medtr4g093170
